Type IV secretion system in Cellulomonas fimi ATCC 484

Genome GCF_000212695.1 (Actinomycetota); 1 of 18 orthologous groups present.

- TraF, Type IV secretion/DNA transfer system protease TraF (COG4959): CELF_RS07580 (WP_013770667.1, 282 aa)
Not found in this genome: VirB1 (COG6031), VirB2 (COG3838), VirB3 (COG3702), VirB4 (COG3451), VirB5 (COG6032), VirB6 (COG3704), VirB7 (COG6033), VirB8 (COG3736), VirB9 (COG3504), VirB10 (COG2948), VirB11 (COG0630), VirD2 (COG3843), VirD4 (COG3505), VirJ (COG3946), TrbD (COG5268), TrbF (COG3701), TrbL (COG3846)
